Target: TBC1D3F
Organism: Homo sapiens
Evidence: text mining, prediction, high-throughput screens or automatic expansion of pathway diagrams; not curated as such by hand
Identifier: A6NER0
Protein name: TBC1 domain family member 3F

Text-mined or predicted regulation:
- Transcription factors without a cited paper, each regulates transcription of TBC1D3F: CTCF [PAZAR, DoRothEA confidence D]